Organism: Brassica rapa

Inferred computationally, by protein orthology, from the curated rice pathway; names of forms and residue numbers follow that pathway's proteins.

Steps:

1. glutamate synthesis (NADH dependent) plastidic
Equation: NADH + H+ + L-Gln + 2OG => NAD+ + 2 L-Glu
Takes place in: plastid stroma
Catalyst: A03p015700.1_BraROA, glutamate synthase (NADH) activity (EC 1.4.1.14)
Where:
  L-Gln = L-glutamine zwitterion
  2OG = 2-oxoglutarate(2-)
  L-Glu = L-glutamate(1-)
Follows, from another pathway: Formation of L-Gln from L-Glu in cytosol

Participating genes (1): A03p015700.1_BraROA

Name of the pathway: Glutamate biosynthesis IV
Plant Reactome R-BRA-1119535; GO: L-glutamate biosynthetic process (GO:0097054)

Parent pathway: Amino acid biosynthesis